# Secondary metabolism > phenolics > flavonoid biosynthesis > anthocyanidins > dihydroflavonol 4-reductase

Organism: Cardamine hirsuta
Source: MapMan bin assignment (PLAZA 5.0)

Genes assigned to this bin (1):
- CARHR181470

Identifier: 9.2.2.10.1
Parent bin: Secondary metabolism > phenolics > flavonoid biosynthesis > anthocyanidins
